# Exopolysaccharide biosynthesis - Duffyella gerundensis
KEGG pathway ege00543
Organism: Duffyella gerundensis (Prokaryotes > Bacteria > Enterobacteria > Duffyella)
Derived from the reference map by orthology, which does not show that the pathway is active here.
Class: Metabolism > Glycan biosynthesis and metabolism

## Genes
  wecA (EM595_3336): putative undecaprenyl-phosphate alpha-N-acetylglucosaminyltransferase [K02851; EC 2.7.8.33, 2.7.8.35]
  wecG (EM595_3325): putative UDP-N-acetyl-D-mannosaminuronic acid transferase [K02852; EC 2.4.1.180]
  wecF (EM595_3327): 4-alpha-L-fucosyltransferase [K12582; EC 2.4.1.325]
  cysE (EM595_0090): serine O-acetyltransferase [K00640; EC 2.3.1.30]
  wceG (EM595_2392): undecaprenyl-phosphate galactosephosphotransferase [K16707]
  wceB (EM595_2388): Extracellular polysaccharide biosynthesis glycosyltransferase wceB [K16700; EC 2.4.-.-]
  wceN (EM595_2385): Extracellular polysaccharide biosynthesis protein wceN [K25957]
  wceM (EM595_2386): Extracellular polysaccharide biosynthesis glycosyltransferase wceM [K25958]
